One subsystem of AGORA2 Klebsiella michiganensis MGH87, a genome-scale metabolic model of Klebsiella michiganensis MGH87, version 2.01: 16 reactions and 17 genes.
Reactions are grouped by the subsystem they have in other AGORA2 strains.

1. 5aizc decarboxylase, EC 4.1.1.21
   5-amino-1-(5-phospho-D-ribosyl)imidazole-4-carboxylate + proton => 5-amino-1-(5-phospho-D-ribosyl)imidazole + Carbon dioxide  (cytoplasm)
   Genes: (Klebsiella_michiganensis_MGH87__.RAST.CDS.346 and Klebsiella_michiganensis_MGH87__.RAST.CDS.345) or Klebsiella_michiganensis_MGH87__.RAST.CDS.345 or Klebsiella_michiganensis_MGH87__.RAST.CDS.346

2. Adenosine Deaminase, EC 3.5.4.4
   Adenosine + Water + proton => Inosine + Ammonium  (cytoplasm)
   Genes: Klebsiella_michiganensis_MGH87__.RAST.CDS.2232

3. Purine-Nucleoside Phosphorylase (Inosine), EC 2.4.2.1, 2.4.2.15
   Inosine + hydrogenphosphate <=> Hypoxanthine + alpha-D-Ribose 1-phosphate  (cytoplasm)
   Genes: Klebsiella_michiganensis_MGH87__.RAST.CDS.4882 or Klebsiella_michiganensis_MGH87__.RAST.CDS.1309 or Klebsiella_michiganensis_MGH87__.RAST.CDS.5857

4. Purine-Nucleoside Phosphorylase (Deoxyinosine), EC 2.4.2.1, 2.4.2.4
   Deoxyinosine + hydrogenphosphate <=> 2-Deoxy-D-ribose 1-phosphate + Hypoxanthine  (cytoplasm)
   Genes: Klebsiella_michiganensis_MGH87__.RAST.CDS.1309 or Klebsiella_michiganensis_MGH87__.RAST.CDS.4882 or Klebsiella_michiganensis_MGH87__.RAST.CDS.5857

5. Purine-Nucleoside Phosphorylase (Deoxyadenosine), EC 2.4.2.1
   2-deoxyadenosine + hydrogenphosphate <=> 2-Deoxy-D-ribose 1-phosphate + Adenine  (cytoplasm)
   Genes: Klebsiella_michiganensis_MGH87__.RAST.CDS.1309 or Klebsiella_michiganensis_MGH87__.RAST.CDS.4882 or Klebsiella_michiganensis_MGH87__.RAST.CDS.5857

6. Purine-Nucleoside Phosphorylase (Deoxyguanosine), EC 2.4.2.1, 2.4.2.4
   Deoxyguanosine + hydrogenphosphate <=> 2-Deoxy-D-ribose 1-phosphate + Guanine  (cytoplasm)
   Genes: Klebsiella_michiganensis_MGH87__.RAST.CDS.4882 or Klebsiella_michiganensis_MGH87__.RAST.CDS.1309 or Klebsiella_michiganensis_MGH87__.RAST.CDS.5857

7. Guanine Deaminase, EC 3.5.4.3
   Guanine + Water + proton => Ammonium + Xanthine  (cytoplasm)
   Genes: Klebsiella_michiganensis_MGH87__.RAST.CDS.1073

8. Xanthine phosphoribosyltransferase, reversible, EC 2.4.2.22, 2.4.2.8
   Diphosphate + Xanthosine 5-phosphate <=> 5-Phospho-alpha-D-ribose 1-diphosphate + Xanthine  (cytoplasm)
   Genes: Klebsiella_michiganensis_MGH87__.RAST.CDS.5057 or Klebsiella_michiganensis_MGH87__.RAST.CDS.28

9. Xanthine:NAD+ Oxidoreductase, EC 1.17.1.4
   Water + Nicotinamide adenine dinucleotide + Xanthine => proton + Nicotinamide adenine dinucleotide - reduced + Urate  (cytoplasm)
   Genes: unknown gene and Klebsiella_michiganensis_MGH87__.RAST.CDS.2532 and Klebsiella_michiganensis_MGH87__.RAST.CDS.2531

10. urate[c]:oxygen oxidoreductase, EC 1.7.3.3
   Water + O2 + Urate => 5-Hydroxyisourate + Hydrogen peroxide  (cytoplasm)
   Genes: Klebsiella_michiganensis_MGH87__.RAST.CDS.1070

11. Purine-Nucleoside Phosphorylase (Guanosine), EC 2.4.2.1, 2.4.2.15
   Guanosine + hydrogenphosphate <=> Guanine + alpha-D-Ribose 1-phosphate  (cytoplasm)
   Genes: Klebsiella_michiganensis_MGH87__.RAST.CDS.4882 or Klebsiella_michiganensis_MGH87__.RAST.CDS.1309 or Klebsiella_michiganensis_MGH87__.RAST.CDS.5857

12. adenosine hydrolase, EC 3.2.2.8
   Adenosine + Water => Adenine + D-ribose  (cytoplasm)
   Genes: Klebsiella_michiganensis_MGH87__.RAST.CDS.4930 or Klebsiella_michiganensis_MGH87__.RAST.CDS.1709

13. allantoinase, EC 3.5.2.5
   Allantoin + Water => allantoate + proton  (cytoplasm)
   Genes: Klebsiella_michiganensis_MGH87__.RAST.CDS.335

14. 5-Nucleotidase (IMP), EC 3.1.3.5, 3.1.3.99
   Water + IMP => Inosine + hydrogenphosphate  (cytoplasm)
   Genes: Klebsiella_michiganensis_MGH87__.RAST.CDS.307

15. ureidoglycolate dehydrogenase, EC 1.1.1.154
   Nicotinamide adenine dinucleotide + (-)-Ureidoglycolate => proton + Nicotinamide adenine dinucleotide - reduced + Oxalureate  (cytoplasm)
   Genes: Klebsiella_michiganensis_MGH87__.RAST.CDS.340

16. (S)-urdglyc[c]:nad[c]P+ oxidoreductase, EC 1.1.1.154
   Nicotinamide adenine dinucleotide phosphate + (-)-Ureidoglycolate <=> proton + Nicotinamide adenine dinucleotide phosphate - reduced + Oxalureate  (cytoplasm)
   Genes: Klebsiella_michiganensis_MGH87__.RAST.CDS.340

Genes: Klebsiella_michiganensis_MGH87__.RAST.CDS.346, Klebsiella_michiganensis_MGH87__.RAST.CDS.345, Klebsiella_michiganensis_MGH87__.RAST.CDS.2232, Klebsiella_michiganensis_MGH87__.RAST.CDS.4930, Klebsiella_michiganensis_MGH87__.RAST.CDS.1709, Klebsiella_michiganensis_MGH87__.RAST.CDS.335, Klebsiella_michiganensis_MGH87__.RAST.CDS.1073, Klebsiella_michiganensis_MGH87__.RAST.CDS.307, Klebsiella_michiganensis_MGH87__.RAST.CDS.1309, Klebsiella_michiganensis_MGH87__.RAST.CDS.4882, Klebsiella_michiganensis_MGH87__.RAST.CDS.5857, Klebsiella_michiganensis_MGH87__.RAST.CDS.1070, Klebsiella_michiganensis_MGH87__.RAST.CDS.340, Klebsiella_michiganensis_MGH87__.RAST.CDS.5057, Klebsiella_michiganensis_MGH87__.RAST.CDS.28, Klebsiella_michiganensis_MGH87__.RAST.CDS.2532, Klebsiella_michiganensis_MGH87__.RAST.CDS.2531

Subsystem: Purine catabolism